# WALNUT_00006989 targets

Organism: Juglans regia
Source: PlantRegMap
Method: promoter scan with the factor's binding motif, no further support

Genes with the motif in their promoter (254):
WALNUT_00000136, WALNUT_00000138, WALNUT_00000385, WALNUT_00000426, WALNUT_00000432, WALNUT_00000550, WALNUT_00000558, WALNUT_00000708, WALNUT_00000950, WALNUT_00000952, WALNUT_00000956, WALNUT_00001002, WALNUT_00001105, WALNUT_00001139, WALNUT_00001233, WALNUT_00001466, WALNUT_00001471, WALNUT_00001844, WALNUT_00002432, WALNUT_00002440, WALNUT_00002453, WALNUT_00002682, WALNUT_00002732, WALNUT_00002882, WALNUT_00002910,
WALNUT_00003046, WALNUT_00003048, WALNUT_00003060, WALNUT_00003086, WALNUT_00003110, WALNUT_00003174, WALNUT_00003220, WALNUT_00003229, WALNUT_00003297, WALNUT_00003344, WALNUT_00003701, WALNUT_00003817, WALNUT_00003859, WALNUT_00004169, WALNUT_00004325, WALNUT_00004346, WALNUT_00004773, WALNUT_00005003, WALNUT_00005048, WALNUT_00005051, WALNUT_00005067, WALNUT_00005068, WALNUT_00005558, WALNUT_00005807, WALNUT_00005836,
WALNUT_00005850, WALNUT_00005977, WALNUT_00006063, WALNUT_00006159, WALNUT_00006161, WALNUT_00006175, WALNUT_00006181, WALNUT_00006204, WALNUT_00006275, WALNUT_00006460, WALNUT_00006461, WALNUT_00006718, WALNUT_00006762, WALNUT_00006896, WALNUT_00006922, WALNUT_00007091, WALNUT_00007108, WALNUT_00007198, WALNUT_00007475, WALNUT_00007494, WALNUT_00007547, WALNUT_00007612, WALNUT_00007635, WALNUT_00007644, WALNUT_00007656,
WALNUT_00007963, WALNUT_00008063, WALNUT_00008390, WALNUT_00008778, WALNUT_00008780, WALNUT_00008982, WALNUT_00009030, WALNUT_00009161, WALNUT_00009249, WALNUT_00009274, WALNUT_00009407, WALNUT_00009637, WALNUT_00009644, WALNUT_00009808, WALNUT_00010263, WALNUT_00010411, WALNUT_00010512, WALNUT_00010678, WALNUT_00010857, WALNUT_00011391, WALNUT_00011677, WALNUT_00011731, WALNUT_00011955, WALNUT_00011976, WALNUT_00012094,
WALNUT_00012121, WALNUT_00012293, WALNUT_00012360, WALNUT_00012425, WALNUT_00012442, WALNUT_00012566, WALNUT_00012651, WALNUT_00012698, WALNUT_00012813, WALNUT_00012888, WALNUT_00012895, WALNUT_00012981, WALNUT_00013052, WALNUT_00013476, WALNUT_00013544, WALNUT_00013655, WALNUT_00013763, WALNUT_00013957, WALNUT_00014211, WALNUT_00014277, WALNUT_00014464, WALNUT_00014525, WALNUT_00014743, WALNUT_00014755, WALNUT_00014859,
WALNUT_00015094, WALNUT_00015373, WALNUT_00015447, WALNUT_00015513, WALNUT_00015653, WALNUT_00016074, WALNUT_00016091, WALNUT_00016116, WALNUT_00016136, WALNUT_00016265, WALNUT_00016345, WALNUT_00016423, WALNUT_00016734, WALNUT_00016951, WALNUT_00017168, WALNUT_00017262, WALNUT_00017311, WALNUT_00017312, WALNUT_00017554, WALNUT_00017609, WALNUT_00017769, WALNUT_00017770, WALNUT_00017786, WALNUT_00017913, WALNUT_00018149,
WALNUT_00018312, WALNUT_00018383, WALNUT_00018412, WALNUT_00018526, WALNUT_00018629, WALNUT_00018819, WALNUT_00018911, WALNUT_00018991, WALNUT_00018998, WALNUT_00018999, WALNUT_00019001, WALNUT_00019026, WALNUT_00019071, WALNUT_00019587, WALNUT_00019646, WALNUT_00019656, WALNUT_00019702, WALNUT_00019710, WALNUT_00019750, WALNUT_00019801, WALNUT_00019914, WALNUT_00019925, WALNUT_00019933, WALNUT_00020178, WALNUT_00020211,
WALNUT_00020233, WALNUT_00020254, WALNUT_00020257, WALNUT_00020307, WALNUT_00020356, WALNUT_00020511, WALNUT_00020517, WALNUT_00020897, WALNUT_00021132, WALNUT_00021648, WALNUT_00021767, WALNUT_00021879, WALNUT_00022057, WALNUT_00022158, WALNUT_00022247, WALNUT_00022426, WALNUT_00022744, WALNUT_00022834, WALNUT_00022852, WALNUT_00023146, WALNUT_00023231, WALNUT_00023470, WALNUT_00023523, WALNUT_00023768, WALNUT_00023875,
WALNUT_00023938, WALNUT_00024145, WALNUT_00024291, WALNUT_00024625, WALNUT_00024714, WALNUT_00024754, WALNUT_00025041, WALNUT_00025060, WALNUT_00025099, WALNUT_00025386, WALNUT_00025453, WALNUT_00025571, WALNUT_00025590, WALNUT_00025633, WALNUT_00025749, WALNUT_00025832, WALNUT_00025950, WALNUT_00026009, WALNUT_00026018, WALNUT_00026052, WALNUT_00026458, WALNUT_00026571, WALNUT_00026594, WALNUT_00026796, WALNUT_00026810,
WALNUT_00026941, WALNUT_00026993, WALNUT_00027036, WALNUT_00027125, WALNUT_00027144, WALNUT_00027158, WALNUT_00027159, WALNUT_00027285, WALNUT_00027357, WALNUT_00027528, WALNUT_00027757, WALNUT_00027943, WALNUT_00027979, WALNUT_00028477, WALNUT_00028496, WALNUT_00028575, WALNUT_00028885, WALNUT_00029027, WALNUT_00029501, WALNUT_00029685, WALNUT_00029993, WALNUT_00030158, WALNUT_00030301, WALNUT_00030895, WALNUT_00031068,
WALNUT_00032125, WALNUT_00032240, WALNUT_00032276, WALNUT_00032368
